One subsystem of EMBL GEMs Legionella shakespearei DSM 23087, a genome-scale metabolic model of Legionella shakespearei DSM 23087: 3 reactions and 2 genes.
The model file names no subsystems; reactions are grouped by the subsystem or pathway that their identifiers have in BiGG, VMH, KEGG or MetaCyc, so a group may be only a fragment of its pathway.

1. Dihydroneopterin aldolase
   Dihydroneopterin => Glycolaldehyde + 2 Amino 4 hydroxy 6 hydroxymethyl 7 8 dihydropteridine  (cytosol)

2. Dihydropteroate synthase
   4-Aminobenzoate + 2 Amino 4 hydroxy 6 hydroxymethyl 7 8 dihydropteridine => Dihydropteroate + H2O  (cytosol)
   Genes: WP_018578605.1

3. PABB, EC 2.6.1.85
   Chorismate + Ammonium => 4-amino-4-deoxychorismate + H2O  (cytosol)
   Genes: WP_026254024.1

Subsystem: Folate biosynthesis